Organism: Arabidopsis thaliana
Source: MapMan bin assignment (Mercator4 X4, Ensembl Plants 39)

Genes assigned to this bin (1):
- YP_009243654

MapMan bin: Cellular respiration > oxidative phosphorylation > NADH dehydrogenase complex > proton translocation (module P) > ND4L/NQO11 component
Identifier: 2.4.1.3.5
Parent bin: Cellular respiration > oxidative phosphorylation > NADH dehydrogenase complex > proton translocation (module P)
